# KEGG_CARBAMOYL-PHOSPHATE_SYNTHASE_LARGE_SUBUNIT

Organism: Populus trichocarpa
Source: PlantGSEA

carbamoyl-phosphate synthase large subunit

Genes (1):
- Potri.010G023100
